One subsystem of EMBL GEMs Seinonella peptonophila DSM 44666, a genome-scale metabolic model of Seinonella peptonophila DSM 44666: 4 reactions and 4 genes.
The model file names no subsystems; reactions are grouped by the subsystem or pathway that their identifiers have in BiGG, VMH, KEGG or MetaCyc, so a group may be only a fragment of its pathway.

reaction | equation | compartment | EC | gene rule | PMID
DCTP deaminase | CTP + H+ + H2O -> Ammonium + UTP | cytosol | 3.5.4.13 | WP_073153865.1 | -
Nucleoside-triphosphatase (UTP) | H2O + UTP -> H+ + Phosphate + UDP | cytosol | 3.6.1.5 | WP_084731400.1 | -
Pyrimidine-nucleoside phosphorylase (cytosine) | Cytosine + Alpha-D-Ribose 1-phosphate -> Cytidine + Phosphate | cytosol | 2.4.2.2 | WP_084731681.1 | -
Thymidylate synthase (FAD dependent) | DUMP + H+ + 5,10-Methylenetetrahydrofolate + NADPH -> DTMP + NADP+ + 5,6,7,8-Tetrahydrofolate | cytosol | 2.1.1.148 | WP_073154513.1 | -

Genes: WP_073153865.1, WP_084731400.1, WP_084731681.1, WP_073154513.1

Subsystem: Pyrimidine metabolism